Pathway: Pyruvate metabolism - Pyxicephalus adspersus (African bullfrog)
KEGG pathway pads00620
Organism: Pyxicephalus adspersus (African bullfrog) (Eukaryotes > Animals > Amphibians > Anura)
The steps and any description are KEGG's general ones. This genome's genes are matched to them by orthology.
Only part of this genome's gene assignments is listed here.
Class: Metabolism > Carbohydrate metabolism

Pyruvate oxidation, pyruvate => acetyl-CoA (module M00307, complete in this genome):
(1) Pyruvate + Thiamin diphosphate => 2-(alpha-Hydroxyethyl)thiamine diphosphate. Pyruvate + Thiamin diphosphate <=> 2-(alpha-Hydroxyethyl)thiamine diphosphate + CO2 (R00014, EC 1.2.4.1). Catalysed by pyruvate dehydrogenase E1 component subunit alpha: PDHA1 (140342034); pyruvate dehydrogenase E1 component subunit beta: PDHB (140337240).
(2) 2-(alpha-Hydroxyethyl)thiamine diphosphate + Enzyme N6-(lipoyl)lysine <=> [Dihydrolipoyllysine-residue acetyltransferase] S-acetyldihydrolipoyllysine + Thiamin diphosphate (R03270, EC 1.2.4.1). Catalysed by pyruvate dehydrogenase E1 component subunit alpha: PDHA1; pyruvate dehydrogenase E1 component subunit beta: PDHB.
(3) [Dihydrolipoyllysine-residue acetyltransferase] S-acetyldihydrolipoyllysine <=> Acetyl-CoA + Enzyme N6-(dihydrolipoyl)lysine. Acetyl-CoA + Enzyme N6-(dihydrolipoyl)lysine <=> CoA + [Dihydrolipoyllysine-residue acetyltransferase] S-acetyldihydrolipoyllysine (R02569, EC 2.3.1.12). Catalysed by pyruvate dehydrogenase E2 component (dihydrolipoyllysine-residue acetyltransferase): DLAT (140341464).
  Alternative to steps 1-3: Pyruvate => Acetyl-CoA. Pyruvate + CoA + NAD+ <=> Acetyl-CoA + CO2 + NADH + H+ (R00209, EC 1.2.1.104). Catalysed by pyruvate dehydrogenase E1 component subunit alpha: PDHA1; pyruvate dehydrogenase E1 component subunit beta: PDHB; dihydrolipoyl dehydrogenase: DLD (140324081); pyruvate dehydrogenase E2 component (dihydrolipoyllysine-residue acetyltransferase): DLAT.
(4) Enzyme N6-(dihydrolipoyl)lysine <=> Enzyme N6-(lipoyl)lysine. Enzyme N6-(dihydrolipoyl)lysine + NAD+ <=> Enzyme N6-(lipoyl)lysine + NADH + H+ (R07618, EC 1.8.1.4). Catalysed by dihydrolipoyl dehydrogenase: DLD.

Further reactions:
  (S)-Malate <=> Pyruvate + CO2. (S)-Malate + NADP+ <=> Pyruvate + CO2 + NADPH + H+ (R00216, EC 1.1.1.40). Catalysed by malate dehydrogenase (oxaloacetate-decarboxylating)(NADP+): ME3 (140321854), ME1 (140328759).
  Oxaloacetate <=> (S)-Malate. (S)-Malate + NAD+ <=> Oxaloacetate + NADH + H+ (R00342, EC 1.1.1.37). Catalysed by malate dehydrogenase: MDH1 (140329335); malate dehydrogenase: MDH2 (140334560).
  Phosphoenolpyruvate => Pyruvate. ATP + Pyruvate <=> ADP + Phosphoenolpyruvate (R00200, EC 2.7.1.40). Catalysed by pyruvate kinase: PKM (140324316); pyruvate kinase isozymes R/L: PKLR (140341867).
  Acetyl phosphate => Acetate. Acetyl phosphate + H2O <=> Acetate + Orthophosphate (R00317, EC 3.6.1.7). Catalysed by acylphosphatase: 140338717, ACYP1 (140342103).
  Acetyl-CoA => Acetate. Acetyl-CoA + H2O <=> CoA + Acetate (R00227, EC 3.1.2.1). Catalysed by acetyl-CoA hydrolase: ACOT12 (140334091).
  Acetate <=> Acetyl adenylate. ATP + Acetate <=> Diphosphate + Acetyl adenylate (R00316, EC 6.2.1.1). Catalysed by acetyl-CoA synthetase: ACSS2 (140325372), ACSS1 (140329259), 140330879.
  Acetyl adenylate <=> Acetyl-CoA. Acetyl adenylate + CoA <=> AMP + Acetyl-CoA (R00236, EC 6.2.1.1). Catalysed by acetyl-CoA synthetase: ACSS2, ACSS1, 140330879.
  Acetyl-CoA => Acetoacetyl-CoA. 2 Acetyl-CoA <=> CoA + Acetoacetyl-CoA (R00238, EC 2.3.1.9). Catalysed by acetyl-CoA C-acetyltransferase: ACAT1 (140326637), ACAT2 (140329182).
  (S)-Malate <=> Pyruvate. (S)-Malate + NAD+ <=> Pyruvate + CO2 + NADH + H+ (R00214, EC 1.1.1.38). Catalysed by malate dehydrogenase (oxaloacetate-decarboxylating): ME2 (140334240).
  Pyruvate => Oxaloacetate. ATP + Pyruvate + HCO3- <=> ADP + Orthophosphate + Oxaloacetate (R00344, EC 6.4.1.1). Catalysed by pyruvate carboxylase: PC (140338736).
  Acetyl-CoA => Malonyl-CoA. ATP + Acetyl-CoA + HCO3- <=> ADP + Orthophosphate + Malonyl-CoA (R00742, EC 6.4.1.2). Catalysed by acetyl-CoA carboxylase / biotin carboxylase 2: ACACB (140333601); acetyl-CoA carboxylase / biotin carboxylase 1: ACACA (140338253).
  (R)-Lactate => Pyruvate. (R)-Lactate + 2 Ferricytochrome c <=> Pyruvate + 2 Ferrocytochrome c + 2 H+ (R00197, EC 1.1.2.4). Catalysed by D-lactate dehydrogenase (cytochrome): LDHD (140338468).
  Phosphoenolpyruvate => Pyruvate. Nucleoside triphosphate + Pyruvate <=> NDP + Phosphoenolpyruvate (R02320, EC 2.7.1.40). Catalysed by pyruvate kinase: PKM; pyruvate kinase isozymes R/L: PKLR.
  Oxaloacetate <=> Phosphoenolpyruvate. GTP + Oxaloacetate <=> GDP + Phosphoenolpyruvate + CO2 (R00431, EC 4.1.1.32). Catalysed by phosphoenolpyruvate carboxykinase (GTP): PCK1 (140332942), PCK2 (140333410).
  Oxaloacetate <=> Phosphoenolpyruvate. ITP + Oxaloacetate <=> IDP + Phosphoenolpyruvate + CO2 (R00726, EC 4.1.1.32). Catalysed by phosphoenolpyruvate carboxykinase (GTP): PCK1, PCK2.
  (S)-Malate <=> Fumarate. (S)-Malate <=> Fumarate + H2O (R01082, EC 4.2.1.2). Catalysed by fumarate hydratase, class II: FH (140329256).
  Ethanol <=> Acetaldehyde. Ethanol + NADP+ <=> Acetaldehyde + NADPH + H+ (R00746, EC 1.1.1.2). Catalysed by alcohol dehydrogenase (NADP+): AKR1A1 (140336309).
  Acetaldehyde <=> Acetate. Acetaldehyde + NAD+ + H2O <=> Acetate + NADH + H+ (R00710, EC 1.2.1.3). Catalysed by aldehyde dehydrogenase (NAD+): 140326121, ALDH2 (140333878), ALDH3A2 (140334789), ALDH16A1 (140341147); aldehyde dehydrogenase family 9 member A1: ALDH9A1 (140336786); aldehyde dehydrogenase family 7 member A1: ALDH7A1 (140333974).
  Ethanol <=> Acetaldehyde. Ethanol + NAD+ <=> Acetaldehyde + NADH + H+ (R00754, EC 1.1.1.1). Catalysed by S-(hydroxymethyl)glutathione dehydrogenase / alcohol dehydrogenase: 140326735; alcohol dehydrogenase 1/7: 140326739, 140326742; alcohol dehydrogenase 4: 140326736.
  (R)-S-Lactoylglutathione => (R)-Lactate. (R)-S-Lactoylglutathione + H2O <=> Glutathione + (R)-Lactate (R01736, EC 3.1.2.6). Catalysed by hydroxyacylglutathione hydrolase: 140335105.
  (R)-S-Lactoylglutathione <=> Methylglyoxal. (R)-S-Lactoylglutathione <=> Glutathione + Methylglyoxal (R02530, EC 4.4.1.5). Catalysed by lactoylglutathione lyase: GLO1 (140329619).

Modules complete in this genome:
  Pyruvate oxidation, pyruvate => acetyl-CoA (M00307)
